L-arginine biosynthesis in Millerozyma farinosa CBS 7064

Class: Amino-acid biosynthesis. Proteins placed by automatic annotation (unreviewed entries).

Sub-pathway: L-arginine from L-ornithine and carbamoyl phosphate
Step 3 of 3: argininosuccinate lyase (EC 4.3.2.1). Genes: Piso0_003529 (GNLVRS01_PISO0G14328g, G8YIC6)
  2-(N(omega)-L-arginino)succinate = fumarate + L-arginine [RHEA:24020]

Sub-pathway: N(2)-acetyl-L-ornithine from L-glutamate
Step 1 of 4: amino-acid N-acetyltransferase (EC 2.3.1.1). Genes: Piso0_000741 (GNLVRS01_PISO0D03105g, G8YPX7), Piso0_000741 (GNLVRS01_PISO0C03038g, G8YRD9)
  L-glutamate + acetyl-CoA = N-acetyl-L-glutamate + CoA + H(+) [RHEA:24292]
Step 1 of 4: amino-acid N-acetyltransferase (EC 2.3.1.1); glutamate N-acetyltransferase (EC 2.3.1.35). Genes: Piso0_003295 (GNLVRS01_PISO0G09180g, G8YHQ6)
  L-glutamate + acetyl-CoA = N-acetyl-L-glutamate + CoA + H(+) [RHEA:24292]
  N(2)-acetyl-L-ornithine + L-glutamate = N-acetyl-L-glutamate + L-ornithine [RHEA:15349]

Not placed at a step:
Other members. Genes: Piso0_005835 (GNLVRS01_PISO0N23641g, G8Y029), Piso0_005177 (GNLVRS01_PISO0N09495g, G8Y1H1), Piso0_005835 (GNLVRS01_PISO0M23354g, G8Y318), Piso0_005177 (GNLVRS01_PISO0M09274g, G8Y4F2), Piso0_004109 (GNLVRS01_PISO0K09646g, G8YAE8)
